UMP biosynthesis via salvage pathway in Paenalkalicoccus suaedae

Class: Pyrimidine metabolism. Proteins placed by automatic annotation (unreviewed entries).

Sub-pathway: UMP from uracil
Step 1 of 1: uracil phosphoribosyltransferase (EC 2.4.2.9). Genes: upp (FLK61_39795, A0A859FI55)
  UMP + diphosphate = 5-phospho-alpha-D-ribose 1-diphosphate + uracil [RHEA:13017]

Sub-pathway: UMP from uridine
Step 1 of 1: uridine/cytidine kinase (EC 2.7.1.48). Genes: udk (FLK61_29150, A0A859FDH7)
  cytidine + ATP = CMP + ADP + H(+) [RHEA:24674]
  uridine + ATP = UMP + ADP + H(+) [RHEA:16825]
